Cellular respiration > oxidative phosphorylation > NADH dehydrogenase complex > non-core modules > alpha subcomplex > component NDUFA11/B14.7
Cucumis sativus, MapMan bin assignment (MapMan store resource 536)

Identifier: 2.4.1.4.1.9
Parent bin: Cellular respiration > oxidative phosphorylation > NADH dehydrogenase complex > non-core modules > alpha subcomplex

Genes assigned to this bin (1):
- csav3_3g039010
